Isomerases: intramolecular transferases (EC 5.4) in the metabolic network rhea_MESFL of Mesoplasma florum (strain ATCC 33453 / NBRC 100688 / NCTC 11704 / L1) (Acholeplasma florum)

- phosphoglycerate mutase (2,3-diphosphoglycerate-independent): (2R)-2-phosphoglycerate <=> (2R)-3-phosphoglycerate [generic compartment 1]. Genes: gpmI. EC 5.4.2.12
- tRNA pseudouridine(38-40) synthase: uridine(38/39/40) in tRNA <=> pseudouridine(38/39/40) in tRNA [generic compartment 1]. Genes: truA. EC 5.4.99.12
- tRNA pseudouridine(55) synthase: uridine(55) in tRNA <=> pseudouridine(55) in tRNA [generic compartment 1]. Genes: truB. EC 5.4.99.25
